A KEGG organism pathway
Organism: Argentina anserina (silverweed cinquefoil) (Eukaryotes > Plants > Eudicots > Rose family)
Genes are placed on KEGG's reference pathway by orthology. The organism may not use every step.
Only part of this genome's gene assignments is listed here.

[Genes]
  126782419: heat shock 70 kDa protein 3-like [K03283]
  126785327: heat shock cognate 70 kDa protein-like [K03283]
  126793949: heat shock cognate 70 kDa protein-like [K03283]
  126796254: stromal 70 kDa heat shock-related protein, chloroplastic-like [K03283]
  126796397: heat shock cognate 70 kDa protein [K03283]
  126800485: heat shock 70 kDa protein 1 [K03283]
  126801145: heat shock cognate 70 kDa protein-like [K03283]
  126801206: heat shock 70 kDa protein [K03283]
  126801630: heat shock 70 kDa protein 4 [K03283]
  126801983: stromal 70 kDa heat shock-related protein, chloroplastic [K03283]
  126802928: heat shock 70 kDa protein 4-like [K03283]
  126803395: heat shock cognate 70 kDa protein 2-like [K03283]
  126803727: heat shock 70 kDa protein 4-like [K03283]
  126803809: heat shock cognate 70 kDa protein 2-like [K03283]
  126803880: heat shock cognate 70 kDa protein 2-like [K03283]
  126803991: heat shock cognate 70 kDa protein-like [K03283]
  126802984: peptidyl-prolyl isomerase H (cyclophilin H) [K09567; EC 5.2.1.8]
  126789979: pre-mRNA-processing factor 19 [K10599; EC 2.3.2.27]
  126794395: small nuclear ribonucleoprotein B and B' [K11086]
  126784729: small nuclear ribonucleoprotein D1 [K11087]
  126783484: small nuclear ribonucleoprotein D3 [K11088]
  126783022: U1 small nuclear ribonucleoprotein A [K11091]
  126791098: U2 small nuclear ribonucleoprotein A' [K11092]
  126797318: U1 small nuclear ribonucleoprotein 70kDa [K11093]
  126787873: U2 small nuclear ribonucleoprotein B'' [K11094]
  126783656: U1 small nuclear ribonucleoprotein C [K11095]
  126793302: uncharacterized protein LOC126793302 [K11096]
  126796066: small nuclear ribonucleoprotein F [K11098]
  126790324: U4/U6.U5 tri-snRNP-associated protein 1 [K11984]
  126788164: U6 snRNA-associated Sm-like protein LSm2 [K12621]
  126783652: U6 snRNA-associated Sm-like protein LSm3 [K12622]
  126784749: U6 snRNA-associated Sm-like protein LSm4 [K12623]
  126805032: U6 snRNA-associated Sm-like protein LSm5 [K12624]
  126796778: U6 snRNA-associated Sm-like protein LSm6 [K12625]
  126802473: U6 snRNA-associated Sm-like protein LSm7 [K12626]
  126802699: U6 snRNA-associated Sm-like protein LSm8 [K12627]
  126799994: U4/U6 small nuclear ribonucleoprotein PRP4 [K12662]
  126799397: peptidyl-prolyl cis-trans isomerase-like 1 [K12733; EC 5.2.1.8]
  126794154: ATP-dependent RNA helicase DDX46/PRP5 [K12811; EC 5.6.2.7]
  126793491: pre-mRNA-splicing factor ATP-dependent RNA helicase DHX16 [K12813; EC 5.6.2.6]
  126790253: pre-mRNA-processing factor 17 [K12816]
  126784837: pre-mRNA-splicing factor 18 [K12817]
  126802376: probable pre-mRNA-splicing factor ATP-dependent RNA helicase DEAH5 [K12818; EC 5.6.2.6]
  126783117: pre-mRNA-processing factor SLU7 [K12819]
  126785848: pre-mRNA-splicing factor ATP-dependent RNA helicase DHX15/PRP43 [K12820; EC 5.6.2.6]
  126781976: pre-mRNA-processing factor 40 [K12821]
  126792647: RNA-binding protein 25 [K12822]
  126790111: DEAD-box ATP-dependent RNA helicase 46 [K12823; EC 5.6.2.7]
  126793733: DEAD-box ATP-dependent RNA helicase 20 [K12823; EC 5.6.2.7]
  126797514: DEAD-box ATP-dependent RNA helicase 20 isoform X1 [K12823; EC 5.6.2.7]
  126790229: transcription elongation regulator 1 [K12824]
  126801177: splicing factor 3A subunit 2 [K12826]
  126802395: splicing factor 3A subunit 3 [K12827]
  126782851: splicing factor 3B subunit 1 [K12828]
  126786108: splicing factor 3B subunit 2 [K12829]
  126791728: splicing factor 3B subunit 3 [K12830]
  126790027: pre-mRNA branch site protein p14 [K12833]
  126790499: ATP-dependent RNA helicase DDX42 [K12835; EC 5.6.2.7]
  126794350: survival of motor neuron-related-splicing factor 30 [K12839]
  126787760: splicing factor 45 [K12840]
  126805532: U2-associated protein SR140 [K12842]
  126801580: U4/U6 small nuclear ribonucleoprotein PRP3 [K12843]
  126784169: U4/U6 small nuclear ribonucleoprotein PRP31 [K12844]
  126788283: U4/U6 small nuclear ribonucleoprotein SNU13 [K12845]
  126791045: U4/U6.U5 tri-snRNP-associated protein 3 [K12846]
  126786232: U4/U6.U5 tri-snRNP-associated protein 2 [K12847]
  126799277: U4/U6.U5 tri-snRNP component SNU23 [K12848]
  126797654: pre-mRNA-splicing factor 38A [K12849]
  126791235: pre-mRNA-splicing factor 38B [K12850]
  126803160: 116 kDa U5 small nuclear ribonucleoprotein component [K12852]
  126793193: DExH-box ATP-dependent RNA helicase DExH12-like [K12854; EC 5.6.2.6]
  126784770: pre-mRNA-processing factor 6 [K12855]
  126800988: pre-mRNA-processing factor 8 [K12856]
  126792140: Prp8 binding protein [K12857]
  126784771: ATP-dependent RNA helicase DDX23/PRP28 [K12858; EC 5.6.2.7]
  126787710: U5 snRNP protein, DIM1 family [K12859]
  126799032: pre-mRNA-splicing factor CDC5/CEF1 [K12860]
  126789952: pleiotropic regulator 1 [K12862]
  126800033: protein CWC15 [K12863]
  126799665: beta-catenin-like protein 1 [K12864]
  126787309: polyglutamine-binding protein 1 [K12865]
  126789051: pre-mRNA-splicing factor SYF1 [K12867]
  126783272: pre-mRNA-splicing factor SYF2 [K12868]
  126791246: pre-mRNA-splicing factor ISY1 [K12870]
  126790552: pre-mRNA-splicing factor RBM22/SLT11 [K12872]
  126803326: intron-binding protein aquarius [K12874]
  126790615: apoptotic chromatin condensation inducer in the nucleus [K12875]
  126787810: RNA-binding protein 8A [K12876]
  126803039: protein mago nashi [K12877]
  126803164: THO complex subunit 1 [K12878]
  126792912: THO complex subunit 2 [K12879]
  126787892: THO complex subunit 3 [K12880]
  126786709: nuclear cap-binding protein subunit 1 [K12882]
  126798824: nuclear cap-binding protein subunit 2 [K12883]
  126801518: serine/arginine-rich splicing factor RS41-like isoform X1 [K12893]
  126785849: RNA-binding protein FUS [K13098]
  126787979: G patch domain and KOW motifs-containing protein [K13101]
  126790623: pre-mRNA-splicing factor CWC26 [K13106]
  126787981: RNA-binding motif protein, X-linked 2 [K13107]
  126782515: THO complex subunit 5 [K13174]
  126783308: THO complex subunit 7 [K13176]
  126789653: U2 spliceosomal RNA [K14277]
  126785579: U5 spliceosomal RNA [K14279]
  126790139: pre-mRNA-splicing factor CWC25 [K28450]
  126786119: splicing factor YJU2 [K28527]

Name of this pathway: Spliceosome - Argentina anserina (silverweed cinquefoil)
KEGG pathway aans03040
Class: Genetic Information Processing > Transcription
